Urea cycle in Hylemonella gracilis ATCC 19624

Class: Nitrogen metabolism. Proteins placed by automatic annotation (unreviewed entries).

Sub-pathway: L-ornithine and urea from L-arginine
Step 1 of 1: arginase (EC 3.5.3.1). Genes: HGR_16470 (F3KXU9)
  L-arginine + H2O = urea + L-ornithine [RHEA:20569]
